S-adenosyl-L-methionine biosynthesis in Methylobacterium gnaphalii

Class: Amino-acid biosynthesis. Proteins placed by automatic annotation (unreviewed entries).

Sub-pathway: S-adenosyl-L-methionine from L-methionine
Step 1 of 1: methionine adenosyltransferase (EC 2.5.1.6). Genes: metK (MGN01_10640, A0A512JGW6)
  L-methionine + ATP + H2O = S-adenosyl-L-methionine + phosphate + diphosphate [RHEA:21080]
